Reactions with no subsystem in Geoalkalibacter subterraneus Red1
Subsystem of EMBL GEMs Geoalkalibacter subterraneus Red1, a genome-scale metabolic model of Geoalkalibacter subterraneus Red1. It holds 11 reactions and 8 genes.

1. Alcohol dehydrogenase (propanol) (ALCD3), EC 1.1.1.202
   Nicotinamide adenine dinucleotide + 1-Propanol ⇌ H+ + Nicotinamide adenine dinucleotide - reduced + Propanal  (cytosol)
   Genes: WP_040199563.1 or WP_040202130.1

2. Acetaldehyde:ferredoxin oxidoreductase (AOR_CL)
   Acetaldehyde + H2O + Ferredoxin (oxidized form 4:2) → Acetate + 3 H+ + Ferredoxin (reduced form 4:2)  (cytosol)
   Genes: WP_084212188.1

3. Arsenate reductase (thioredoxin) (ASR2), EC 1.20.4.4
   Arsenate + Reduced thioredoxin → Arsenite + H2O + Oxidized thioredoxin  (cytosol)

4. Glutaredoxin reductase (GRXR), EC 1.8.4.2
   Glutaredoxin (oxidized) + 2 Reduced glutathione → Glutaredoxin (reduced) + Oxidized glutathione  (cytosol)
   Genes: WP_040201915.1

5. Phosphoglycerate kinase (PGK_1)
   3-Phospho-D-glyceroyl phosphate + ADP ⇌ 3-Phospho-D-glycerate + ATP  (cytosol)
   Genes: WP_040200454.1

6. L-alanine dehydrogenase (ALAD_syn), EC 1.4.1.1
   H+ + Nicotinamide adenine dinucleotide - reduced + Ammonium + Pyruvate → L-Alanine + H2O + Nicotinamide adenine dinucleotide  (cytosol)
   Genes: WP_040201997.1

7. Biomass reaction (Growth)
   0.000215957 10-Formyltetrahydrofolate + 0.497466 L-Alanine + 0.000215957 S-Adenosyl-L-methionine + 0.286451 L-Arginine + 0.233442 L-Asparagine + 0.233442 L-Aspartate + 52.4155 ATP + 0.00504062 Calcium + 0.00504062 Chloride + 0.000557809 Coenzyme A + 9.68419e-05 Co2+ + 0.129292 CTP + 0.000686609 Cu2+ + 0.0886878 L-Cysteine + 0.0253397 DATP + 0.0261638 DCTP + 0.0261638 DGTP + 0.0253397 DTTP + 0.000215957 Flavin adenine dinucleotide oxidized + 0.00650293 Fe2+ + 0.00756142 Fe3+ + 0.254849 L-Glutamine + 0.254849 L-Glutamate + 0.59329 Glycine + 0.208303 GTP + 47.0666 H2O + 0.0917461 L-Histidine + 0.281354 L-Isoleucine + 0.189029 Potassium + 0.436303 L-Leucine + 0.332324 L-Lysine + 0.148832 L-Methionine + 0.00840103 Magnesium + 0.000215957 5,10-Methylenetetrahydrofolate + 0.000669178 Mn2+ + 9.68419e-05 Menaquinol 8 + 0.00177318 Nicotinamide adenine dinucleotide + 0.000432883 Nicotinamide adenine dinucleotide phosphate + 0.179414 L-Phenylalanine + 0.214074 L-Proline + 0.000215957 Pyridoxal 5'-phosphate + 0.000215957 Riboflavin + 0.208977 L-Serine + 0.004201 Sulfate + 0.000215957 5,6,7,8-Tetrahydrofolate + 0.000215957 Thiamine diphosphate + 0.245675 L-Threonine + 0.0550478 L-Tryptophan + 0.133541 L-Tyrosine + 0.0968419 Undecaprenyl-diphospho-N-acetylmuramoyl-(N-acetylglucosamine)-L-ala-D-glu-meso-2,6-diaminopimeloyl-D-ala-D-ala + 0.139553 UTP + 0.409798 L-Valine + 0.000330231 Zinc → 52.2462 ADP + 52.2462 H+ + 52.242 Phosphate + 0.749462 Diphosphate  (cytosol)

8. Cysteine lyase (nadph) (CYSLY3)
   L-Cysteine + H+ + Nicotinamide adenine dinucleotide phosphate - reduced → L-Alanine + Hydrogen sulfide + Nicotinamide adenine dinucleotide phosphate  (cytosol)
   Genes: WP_040199826.1

9. Cystathionine g lyase (CYSTGL_1)
   H2O + L Cystathionine → 2-Oxobutanoate + L-Cysteine + Ammonium  (cytosol)
   Genes: WP_040199032.1

10. Cystathionine b lyase (CYSTL_1)
   H2O + L Cystathionine → L-Homocysteine + Ammonium + Pyruvate  (cytosol)
   Genes: WP_040199032.1

11. Cystathionine b synthase (CYSTS_2)
   L-Homocysteine + L-Serine → H2O + L Cystathionine  (cytosol)

Genes: WP_040201997.1, WP_040199563.1, WP_040202130.1, WP_084212188.1, WP_040199826.1, WP_040199032.1, WP_040201915.1, WP_040200454.1